16bestgem Saccharina latissima FEMALE: Reactions with no subsystem (part 4 of 13)
Organism: Saccharina latissima
1049 reactions and 3332 genes.

248. (25R)-3alpha,7alpha,12alpha-trihydroxy-5beta-cholestan-26-oyl-CoA:acceptor 24-oxidoreductase (24R-hydroxylating)
   (25R)-3α,7α,12α-trihydroxy-5β-cholestanoyl-CoA + H2O + an oxidized electron carrier ⇌ (24R,25R)-3α,7α,12α,24-tetrahydroxy-5β-cholestanoyl CoA + a reduced two electron carrier  (cytosol)
   Genes: S_latissima_F_contig110_837_1

249. CBOR
   an oxidized electron carrier + β-D-cellobiose ⇌ a reduced two electron carrier + cellobiono-1,5-lactone  (cytosol)
   Genes: (S_latissima_F_contig8_15874_1 and S_latissima_F_contig412_11336_1) or (S_latissima_F_contig7_14777_1)

250. NADPH dehydrogenase
   NADPH + an oxidized electron carrier + H+ ⇌ NADP+ + a reduced two electron carrier  (cytosol)
   Genes: (S_latissima_F_contig370_10631_1) or (S_latissima_F_contig325_9835_1) or (S_latissima_F_contig451_11940_1 and S_latissima_F_contig49_12409_1 and S_latissima_F_contig38_10782_1) or (S_latissima_F_contig49_12409_1) or (S_latissima_F_contig579_13560_1)

251. RXN-16820
   a uridine34 in tRNA + a [protein]-S-sulfanyl-L-cysteine + ATP + a reduced two electron carrier → a 2-thiouridine34 in tRNA + a [protein]-L-cysteine + AMP + diphosphate + an oxidized electron carrier + H+  (cytosol)
   Genes: S_latissima_F_contig83_16169_1

252. 15-cis-phytoene:acceptor oxidoreductase (3,4-didehydrolycopene-forming)
   5 an oxidized electron carrier + 15-cis-phytoene → all-trans-3,4-didehydrolycopene + 5 a reduced two electron carrier  (cytosol)
   Genes: S_latissima_F_contig336_10041_1

253. RXN-20037
   L-cysteine + a carboxy-adenylated-[ThiS sulfur-carrier protein] + a reduced two electron carrier → L-alanine + a thiocarboxylated-[ThiS sulfur-carrier protein] + AMP + an oxidized electron carrier + 2 H+  (cytosol)
   Genes: (S_latissima_F_contig1162_1297_1) or (S_latissima_F_contig129_2185_1) or (S_latissima_F_contig1286_2155_1)

254. Mo-molybdopterin cofactor sulfurase
   MoO2-molybdopterin cofactor + L-cysteine + a reduced two electron carrier → Mo(O)(S)-molybdopterin cofactor + L-alanine + H2O + an oxidized electron carrier  (cytosol)
   Genes: (S_latissima_F_contig439_11737_1) or (S_latissima_F_contig1885_5402_1) or (S_latissima_F_contig1685_4507_1) or (S_latissima_F_contig1685_4507_1 and S_latissima_F_contig439_11737_1)

255. catalase-peroxidase
   a reduced two electron carrier + hydrogen peroxide → an oxidized electron carrier + 2 H2O  (cytosol)
   Genes: S_latissima_F_contig189_5436_1

256. selenate reductase
   selenate + a reduced two electron carrier → selenite + H2O + an oxidized electron carrier  (cytosol)
   Genes: (S_latissima_F_contig17_4551_1) or (S_latissima_F_contig706_14906_1) or (S_latissima_F_contig57_13454_1 and S_latissima_F_contig57_13452_1)

257. RXN0-5063
   2 S-adenosyl-L-methionine + N6-(3-methylbut-2-en-1-yl)-adenosine37 in tRNA + a sulfurated + a reduced two electron carrier → 2-(methylsulfanyl)-N6-prenyladenosine37 in tRNA + S-adenosyl-L-homocysteine + an unsulfurated + 5'-deoxyadenosine + L-methionine + an oxidized electron carrier + 2 H+  (cytosol)
   Genes: S_latissima_F_contig666_14412_1

258. L-selenocysteine selenide-lyase (L-alanine-forming)
   L-selenocysteine + a reduced two electron carrier → selenide + an oxidized electron carrier + 2 H+ + L-alanine  (cytosol)
   Genes: (S_latissima_F_contig1034_306_1) or (S_latissima_F_contig1034_307_1) or (S_latissima_F_contig1885_5402_1)

259. RXN-22285
   hydrogen selenide ⇌ selenide + 2 H+  (cytosol)

260. 6-O-methylguanine-DNA methyltransferase
   an O6-methylguanine in DNA + a [protein]-L-cysteine → a guanine in DNA + a [protein]-S-methyl-L-cysteine  (cytosol)
   Genes: S_latissima_F_contig17_4567_1

261. RXN-14554
   palmitoyl-CoA + a [protein]-L-cysteine → a [protein]-S-palmitoyl-L-cysteine + CoA  (cytosol)
   Genes: (S_latissima_F_contig890_16739_1) or (S_latissima_F_contig847_16352_1) or (S_latissima_F_contig822_16084_1) or (S_latissima_F_contig199_5874_1 and S_latissima_F_contig199_5875_1) or (S_latissima_F_contig87_16589_1) or (S_latissima_F_contig233_7257_1) or (S_latissima_F_contig78_15652_1) or (S_latissima_F_contig2_5933_1) or (S_latissima_F_contig1297_2231_1) or (S_latissima_F_contig857_16454_1) or (S_latissima_F_contig113_1088_1) or (S_latissima_F_contig100_35_1) or (S_latissima_F_contig473_12245_1) or (S_latissima_F_contig119_1492_1) or (S_latissima_F_contig178_4941_1) or (S_latissima_F_contig103_259_1) or (S_latissima_F_contig970_17472_1) or (S_latissima_F_contig500_12606_1) or (S_latissima_F_contig634_14157_1 and S_latissima_F_contig634_14156_1) or (S_latissima_F_contig178_4942_1) or (S_latissima_F_contig194_5653_1) or (S_latissima_F_contig527_13013_1) or (S_latissima_F_contig71_14953_1)

262. RXN-17633
   methylglyoxal + a [protein]-L-cysteine → an S-(1-hydroxy-2-oxopropyl)-[protein]-L-cysteine  (cytosol)

263. RXN-17634
   an S-(1-hydroxy-2-oxopropyl)-[protein]-L-cysteine + H2O → a [protein]-L-cysteine + (R)-lactate + H+  (cytosol)
   Genes: (S_latissima_F_contig653_14317_1) or (S_latissima_F_contig4192_11421_1) or (S_latissima_F_contig949_17216_1)

264. RXN-17824
   an O4-methylthymine in DNA + a [protein]-L-cysteine → a thymine in DNA + a [protein]-S-methyl-L-cysteine  (cytosol)
   Genes: S_latissima_F_contig17_4567_1

265. RXN-21228
   glycolyl-CoA + H2O + oxaloacetate → 1,2-dihydroxypropane-1,2,3-tricarboxylate + CoA + H+  (cytosol)
   Genes: predicted_D_dichotoma_M_contig952_20241_1_vs_S-latissima_F_contig1977;predicted_S_ischiensis_contig22_6588_1_vs_S-latissima_F_contig1977;predicted_Ecto_sp6_S_contig78_16835_1_vs_S-latissima_F_contig1977;predicted_S_promiscuus_M_contig2_5413_1_vs_S-latissima_F_contig1977;predicted_C_linearis_contig27_6859_1_vs_S-latissima_F_contig1977;predicted_UNPIN0013CG0610_vs_S-latissima_F_contig1977;predicted_F_serratus_M_contig5_14778_1_vs_S-latissima_F_contig1977;predicted_Ec_01_009750_1_vs_S-latissima_F_contig1977;predicted_P_littoralis_Contig67_42_1_vs_S-latissima_F_contig1977;predicted_E_fasciculatus_M_contig137_3091_1_vs_S-latissima_F_contig1977;predicted_SJ02212_vs_S-latissima_F_contig1977;predicted_E_crouaniorum_2c_M_contig23_7004_1_vs_S-latissima_F_contig1977;predicted_D_herbacea_M_contig6_13239_1_vs_S-latissima_F_contig1977;predicted_P_fluviatile_contig33_7830_1_vs_S-latissima_F_contig1977;predicted_E_siliculosus_1a_M_contig6_13847_1_vs_S-latissima_F_contig1977;predicted_P_lacustris_contig372_9600_1_vs_S-latissima_F_contig1977

266. DISULFOXRED-RXN
   a [disulfide-bond carrier protein] carrying a disulfide bond + a protein with reduced L-cysteine residues → a [disulfide-bond carrier protein] with reduced L-cysteine residues + a protein with a disulfide bond  (cytosol)
   Genes: (S_latissima_F_contig1598_4076_1) or (S_latissima_F_contig2430_7625_1) or (S_latissima_F_contig193_5621_1) or (S_latissima_F_contig23_7119_1) or (S_latissima_F_contig235_7336_1) or (S_latissima_F_contig140_2967_1) or (S_latissima_F_contig125_1906_1) or (S_latissima_F_contig204_6157_1)

267. protein-disulfide reductase (glutathione)
   2 glutathione + a protein with a disulfide bond → glutathione disulfide + a protein with reduced L-cysteine residues  (cytosol)
   Genes: S_latissima_F_contig2382_7464_1

268. RXN-15348
   S-sulfanylglutathione + glutathione ⇌ hydrogen sulfide + glutathione disulfide  (cytosol)

269. RXN-22286
   hydrosulfide + H+ ⇌ hydrogen sulfide  (cytosol)

270. 9,9'-dicis-zeta-carotene desaturase
   9,9'-di-cis-ζ-carotene + 2 an electron-transfer quinone → prolycopene + 2 an electron-transfer quinol  (cytosol)
   Genes: (S_latissima_F_contig934_17093_1) or (S_latissima_F_contig934_17097_1) or (S_latissima_F_contig1155_1251_1) or (S_latissima_F_contig1413_3025_1)

271. RXN-19141
   all-trans neurosporene + an electron-transfer quinone → all-trans-lycopene + an electron-transfer quinol  (cytosol)
   Genes: (S_latissima_F_contig934_17097_1) or (S_latissima_F_contig934_17093_1) or (S_latissima_F_contig1155_1251_1) or (S_latissima_F_contig1413_3025_1)

272. RXN-19142
   β-zeacarotene + an electron-transfer quinone → γ-carotene + an electron-transfer quinol  (cytosol)
   Genes: (S_latissima_F_contig934_17093_1) or (S_latissima_F_contig934_17097_1) or (S_latissima_F_contig1155_1251_1) or (S_latissima_F_contig1413_3025_1)

273. NADPH Quinone Reductase (Ubiquinone-8)
   an electron-transfer quinone + NADPH + H+ → an electron-transfer quinol + NADP+  (cytosol)
   Genes: S_latissima_F_contig645_14236_1 and S_latissima_F_contig425_11529_1

274. RXN0-7230
   an electron-transfer quinone + choline → an electron-transfer quinol + betaine aldehyde  (cytosol)
   Genes: (S_latissima_F_contig718_15048_1 and S_latissima_F_contig171_4674_1) or (S_latissima_F_contig7_14777_1) or (S_latissima_F_contig528_13027_1) or (S_latissima_F_contig718_15048_1) or (S_latissima_F_contig171_4674_1)

275. kynurenine-glyoxylate transaminase
   L-kynurenine + glyoxylate → kynurenate + glycine + H2O + H+  (cytosol)
   Genes: (S_latissima_F_contig61_13922_1 and S_latissima_F_contig61_13924_1) or (S_latissima_F_contig324_9821_1)

276. kynurenine-glyoxylate transaminase
   3-hydroxy-L-kynurenine + glyoxylate → xanthurenate + glycine + H2O  (cytosol)
   Genes: (S_latissima_F_contig61_13922_1 and S_latissima_F_contig61_13924_1) or (S_latissima_F_contig324_9821_1)

277. RXN-13927
   a (2S)-2-hydroxycarboxylate + NAD+ ⇌ a 2-oxo carboxylate + H+ + NADH  (cytosol)
   Genes: S_latissima_F_contig406_11232_1

278. 3.4.11.2-RXN
   a peptide with an N-terminal L-alanine + H2O → L-alanine + a peptide  (cytosol)
   Genes: (S_latissima_F_contig2057_6210_1) or (S_latissima_F_contig1346_2563_1)

279. 3.4.21.92-RXN
   a peptide with an N-terminal L-aspartate + H2O → L-aspartate + a peptide  (cytosol)
   Genes: (S_latissima_F_contig185_5269_1) or (S_latissima_F_contig70_14854_1)

280. Acetyl-CoA:L-aspartate N-acetyltransferase
   L-aspartate + acetyl-CoA → N-acetyl-L-aspartate + CoA + H+  (cytosol)
   Genes: S_latissima_F_contig396_11059_1

281. 3.4.11.1-RXN
   a peptide with an N-terminal Xaa-L-proline + H2O → a proteinogenic amino acid + a peptide with an N-terminal L-proline + H+  (cytosol)
   Genes: (S_latissima_F_contig1025_228_1) or (S_latissima_F_contig147_3405_1) or (S_latissima_F_contig595_13728_1) or (S_latissima_F_contig51_12727_1) or (S_latissima_F_contig1911_5539_1) or (S_latissima_F_contig147_3405_1 and S_latissima_F_contig1911_5540_1)

282. X-Pro dipeptidase
   a dipeptide with a C-terminal L-proline + H2O → a proteinogenic amino acid + L-proline  (cytosol)
   Genes: (S_latissima_F_contig288_8937_1) or (S_latissima_F_contig288_8938_1 and S_latissima_F_contig288_8937_1) or (S_latissima_F_contig1519_3638_1) or (S_latissima_F_contig288_8938_1)

283. dipeptidyl-peptidase
   a dipeptidyl-peptidase I substrate + H2O → a dipeptide + a peptide + 2 H+  (cytosol)
   Genes: (S_latissima_F_contig1624_4228_1) or (S_latissima_F_contig893_16753_1) or (S_latissima_F_contig135_2582_1) or (S_latissima_F_contig320_9714_1) or (S_latissima_F_contig463_12092_1) or (S_latissima_F_contig2952_9098_1) or (S_latissima_F_contig288_8938_1 and S_latissima_F_contig288_8937_1)

284. MDP
   H2O + a dipeptide → 2 a proteinogenic amino acid  (cytosol)
   Genes: (S_latissima_F_contig760_15451_1) or (S_latissima_F_contig760_15450_1) or (S_latissima_F_contig760_15451_1 and S_latissima_F_contig760_15450_1)

285. TPP
   a tripeptidyl-peptidase II substrate + H2O → a tripeptide + a peptide + 2 H+  (cytosol)
   Genes: (S_latissima_F_contig50_12593_1) or (S_latissima_F_contig1518_3633_1) or (S_latissima_F_contig1078_653_1) or (S_latissima_F_contig1725_4735_1 and S_latissima_F_contig1508_3592_1) or (S_latissima_F_contig648_14258_1) or (S_latissima_F_contig4_11092_1) or (S_latissima_F_contig573_13507_1 and S_latissima_F_contig573_13506_1) or (S_latissima_F_contig225_6938_1) or (S_latissima_F_contig1078_653_1 and S_latissima_F_contig573_13507_1 and S_latissima_F_contig573_13506_1) or (S_latissima_F_contig1725_4735_1 and S_latissima_F_contig1508_3592_1 and S_latissima_F_contig648_14258_1 and S_latissima_F_contig4_11092_1) or (S_latissima_F_contig1400_2971_1) or (S_latissima_F_contig1725_4735_1 and S_latissima_F_contig1508_3592_1 and S_latissima_F_contig648_14258_1) or (S_latissima_F_contig573_13506_1) or (S_latissima_F_contig573_13507_1) or (S_latissima_F_contig1508_3592_1) or (S_latissima_F_contig1725_4735_1) or (S_latissima_F_contig1400_2971_1 and S_latissima_F_contig1518_3633_1) or (S_latissima_F_contig1400_2973_1)

286. dipeptidyl-peptidase
   a dipeptidyl-peptidase II substrate + H2O → a dipeptide + a peptide + 2 H+  (cytosol)
   Genes: (S_latissima_F_contig893_16753_1) or (S_latissima_F_contig1624_4228_1) or (S_latissima_F_contig288_8938_1 and S_latissima_F_contig288_8937_1) or (S_latissima_F_contig135_2582_1) or (S_latissima_F_contig320_9714_1) or (S_latissima_F_contig463_12092_1) or (S_latissima_F_contig2952_9098_1) or (S_latissima_F_contig1045_404_1)

287. dipeptidyl-peptidase
   a dipeptidyl-peptidase III substrate + H2O → a peptide + a dipeptide + 2 H+  (cytosol)
   Genes: (S_latissima_F_contig893_16753_1) or (S_latissima_F_contig1624_4228_1) or (S_latissima_F_contig288_8938_1 and S_latissima_F_contig288_8937_1) or (S_latissima_F_contig135_2582_1) or (S_latissima_F_contig320_9714_1) or (S_latissima_F_contig463_12092_1) or (S_latissima_F_contig2952_9098_1)

288. DPP IV/CD26
   a dipeptidyl-peptidase IV substrate + H2O → a dipeptide + a peptide + 2 H+  (cytosol)
   Genes: (S_latissima_F_contig1624_4228_1) or (S_latissima_F_contig144_3198_1) or (S_latissima_F_contig893_16753_1) or (S_latissima_F_contig2952_9098_1) or (S_latissima_F_contig288_8938_1 and S_latissima_F_contig288_8937_1) or (S_latissima_F_contig1226_1756_1) or (S_latissima_F_contig135_2582_1) or (S_latissima_F_contig320_9714_1) or (S_latissima_F_contig463_12092_1)

289. tripeptidyl-peptidase
   a tripeptidyl-peptidase I substrate + H2O → a peptide + 2 H+ + a tripeptide  (cytosol)
   Genes: (S_latissima_F_contig1119_978_1) or (S_latissima_F_contig50_12593_1) or (S_latissima_F_contig1304_2311_1) or (S_latissima_F_contig338_10083_1)

290. PCP
   a lysosomal Pro-Xaa carboxypeptidase substrate + H2O → a peptide with a C-terminal L-proline + a proteinogenic amino acid  (cytosol)
   Genes: (S_latissima_F_contig135_2582_1) or (S_latissima_F_contig72_15079_1) or (S_latissima_F_contig137_2734_1) or (S_latissima_F_contig1045_404_1)

291. 3.4.11.1-RXN
   a carboxypeptidase C substrate + H2O → a peptide + a proteinogenic amino acid  (cytosol)
   Genes: (S_latissima_F_contig52_12921_1) or (S_latissima_F_contig1136_1128_1) or (S_latissima_F_contig1773_4918_1 and S_latissima_F_contig1773_4919_1 and S_latissima_F_contig1528_3692_1)

292. CPM
   a [peptide]-with a C-terminal L-arginine + H2O → a peptide + L-arginine  (cytosol)
   Genes: (S_latissima_F_contig394_11006_1) or (S_latissima_F_contig1458_3338_1) or (S_latissima_F_contig23_7125_1) or (S_latissima_F_contig1773_4920_1) or (S_latissima_F_contig1458_3339_1) or (S_latissima_F_contig1773_4919_1 and S_latissima_F_contig1773_4918_1) or (S_latissima_F_contig820_16060_1) or (S_latissima_F_contig1877_5351_1) or (S_latissima_F_contig398_11074_1) or (S_latissima_F_contig1458_3339_1 and S_latissima_F_contig398_11074_1 and S_latissima_F_contig1546_3801_1 and S_latissima_F_contig1877_5350_1) or (S_latissima_F_contig1250_1909_1) or (S_latissima_F_contig398_11074_1 and S_latissima_F_contig1546_3801_1) or (S_latissima_F_contig220_6785_1)

293. ATP:L-arginine N-phosphotransferase
   L-arginine + ATP ⇌ H+ + Nω-phospho-L-arginine + ADP  (cytosol)
   Genes: S_latissima_F_contig239_7487_1

294. RXN-13568
   2 L-arginine + 3 a reduced flavodoxin + 4 dioxygen → 4 H2O + 2 H+ + 2 L-citrulline + 2 nitric oxide + 3 an oxidized flavodoxin  (cytosol)
   Genes: S_latissima_F_contig636_14171_1

295. 3.4.11.1-RXN
   a carboxypeptidase Taq substrate + H2O → a proteinogenic amino acid + a peptide  (cytosol)
   Genes: S_latissima_F_contig1311_2372_1

296. Folatepolyglutamate(n)
   H2O + a [protein] with C-terminal α-L-glutamate → a peptide + L-glutamate  (cytosol)
   Genes: (S_latissima_F_contig661_14365_1) or (S_latissima_F_contig2224_6853_1) or (S_latissima_F_contig3814_10833_1) or (S_latissima_F_contig17_4588_1) or (S_latissima_F_contig1147_1198_1) or (S_latissima_F_contig43_11632_1 and S_latissima_F_contig661_14365_1 and S_latissima_F_contig2224_6853_1) or (S_latissima_F_contig661_14365_1 and S_latissima_F_contig2224_6853_1) or (S_latissima_F_contig46_12075_1) or (S_latissima_F_contig267_8326_1 and S_latissima_F_contig990_17614_1 and S_latissima_F_contig229_7076_1)

297. 3.4.21.92-RXN
   a cathepsin X substrate + H2O → a peptide + an L-amino acid  (cytosol)
   Genes: (S_latissima_F_contig735_15229_1) or (S_latissima_F_contig1682_4502_1) or (S_latissima_F_contig1116_939_1) or (S_latissima_F_contig504_12646_1 and S_latissima_F_contig2741_8556_1) or (S_latissima_F_contig740_15257_1)

298. beta-aspartyl dipeptidase
   a [peptide] with N-terminal β aspartate + H2O → L-aspartate + a peptide  (cytosol)
   Genes: S_latissima_F_contig1728_4739_1

299. rhomboid protease
   H2O + type-1 transmembrane proteins → cleaved type-1 transmembrane proteins  (cytosol)
   Genes: (S_latissima_F_contig560_13340_1) or (S_latissima_F_contig735_15222_1)

300. actase
   a fibrin + H2O → a peptide + a peptide  (cytosol)
   Genes: (S_latissima_F_contig325_9842_1) or (S_latissima_F_contig1146_1196_1) or (S_latissima_F_contig196_5730_1 and S_latissima_F_contig333_9990_1 and S_latissima_F_contig333_9989_1 and S_latissima_F_contig196_5733_1 and S_latissima_F_contig333_9991_1 and S_latissima_F_contig196_5729_1 and S_latissima_F_contig196_5728_1 and S_latissima_F_contig196_5732_1 and S_latissima_F_contig707_14909_1 and S_latissima_F_contig2534_7958_1 and S_latissima_F_contig953_17264_1) or (S_latissima_F_contig139_2871_1) or (S_latissima_F_contig1417_3047_1) or (S_latissima_F_contig273_8523_1) or (S_latissima_F_contig3134_9580_1) or (S_latissima_F_contig1146_1196_1 and S_latissima_F_contig3134_9580_1 and S_latissima_F_contig2045_6193_1) or (S_latissima_F_contig30_9253_1) or (S_latissima_F_contig325_9843_1)

301. Escherichia coli leader peptidase
   a peptide with a leader sequence + H2O → a peptide + a leader sequence  (cytosol)
   Genes: (S_latissima_F_contig1294_2217_1) or (S_latissima_F_contig704_14884_1) or (S_latissima_F_contig379_10764_1 and S_latissima_F_contig379_10763_1) or (S_latissima_F_contig379_10763_1) or (S_latissima_F_contig955_17279_1) or (S_latissima_F_contig697_14766_1 and S_latissima_F_contig697_14765_1) or (S_latissima_F_contig1357_2635_1) or (S_latissima_F_contig188_5379_1 and S_latissima_F_contig930_17075_1) or (S_latissima_F_contig1163_1306_1) or (S_latissima_F_contig79_15794_1) or (S_latissima_F_contig2057_6211_1) or (S_latissima_F_contig1542_3795_1)

302. aminopeptidase C (Lactococcus lactis) [4]
   a bleomycin + H2O → a deamido-bleomycin + ammonium  (cytosol)
   Genes: S_latissima_F_contig520_12930_1

303. calcium-activated neutral protease II
   a calpain-2 substrate + H2O → 2 a peptide + 2 H+  (cytosol)
   Genes: (S_latissima_F_contig364_10532_1) or (S_latissima_F_contig748_15326_1)

304. Smt3-protein conjugate proteinase
   H2O + a small ubiquitin-like modifier (SUMO) propeptide → a mature small ubiquitin-like modifier (SUMO) peptide  (cytosol)
   Genes: (S_latissima_F_contig1699_4546_1) or (S_latissima_F_contig605_13872_1) or (S_latissima_F_contig299_9186_1 and S_latissima_F_contig299_9187_1) or (S_latissima_F_contig605_13873_1) or (S_latissima_F_contig1678_4482_1) or (S_latissima_F_contig3_9237_1 and S_latissima_F_contig3_9236_1) or (S_latissima_F_contig716_15032_1) or (S_latissima_F_contig50_12595_1) or (S_latissima_F_contig299_9186_1) or (S_latissima_F_contig299_9187_1) or (S_latissima_F_contig183_5207_1) or (S_latissima_F_contig299_9185_1) or (S_latissima_F_contig390_10942_1) or (S_latissima_F_contig508_12717_1) or (S_latissima_F_contig299_9187_1 and S_latissima_F_contig299_9186_1 and S_latissima_F_contig299_9185_1) or (S_latissima_F_contig108_674_1) or (S_latissima_F_contig55_13228_1) or (S_latissima_F_contig113_1087_1) or (S_latissima_F_contig3_9237_1 and S_latissima_F_contig1699_4546_1 and S_latissima_F_contig3_9236_1 and S_latissima_F_contig55_13228_1) or (S_latissima_F_contig716_15033_1 and S_latissima_F_contig716_15032_1) or (S_latissima_F_contig3_9237_1) or (S_latissima_F_contig2491_7807_1) or (S_latissima_F_contig605_13873_1 and S_latissima_F_contig605_13874_1 and S_latissima_F_contig716_15034_1 and S_latissima_F_contig605_13872_1) or (S_latissima_F_contig1208_1626_1)

305. chymosin
   H2O + a chymosin substrate → 2 a peptide + 2 H+  (cytosol)
   Genes: (S_latissima_F_contig5_12569_1) or (S_latissima_F_contig5_12575_1) or (S_latissima_F_contig5_12575_1 and S_latissima_F_contig5_12569_1)

306. Achromobacter iophagus collagenase
   H2O + a collagen → 2 a peptide + 2 H+  (cytosol)
   Genes: (S_latissima_F_contig1034_313_1) or (S_latissima_F_contig1431_3138_1 and S_latissima_F_contig387_10888_1 and S_latissima_F_contig551_13249_1)

307. IDE
   an insulysin substrate + H2O → 2 a peptide + 2 H+  (cytosol)
   Genes: (S_latissima_F_contig395_11038_1) or (S_latissima_F_contig781_15687_1) or (S_latissima_F_contig83_16190_1) or (S_latissima_F_contig158_3980_1) or (S_latissima_F_contig1235_1812_1) or (S_latissima_F_contig329_9928_1) or (S_latissima_F_contig781_15687_1 and S_latissima_F_contig1235_1812_1) or (S_latissima_F_contig395_11039_1)

308. MPP
   a mitochondrial preprotein including a mitochondrial targeting sequence + H2O → an MPP-processed mitochondrial protein + a peptide  (cytosol)
   Genes: (S_latissima_F_contig1609_4164_1) or (S_latissima_F_contig1251_1919_1) or (S_latissima_F_contig276_8592_1) or (S_latissima_F_contig136_2653_1) or (S_latissima_F_contig218_6662_1) or (S_latissima_F_contig448_11890_1) or (S_latissima_F_contig1195_1522_1) or (S_latissima_F_contig1251_1919_1 and S_latissima_F_contig448_11890_1)

309. MIP
   an MPP-processed mitochondrial protein + H2O → an octapeptide + a fully-processed mitochondrial protein  (cytosol)
   Genes: (S_latissima_F_contig14_2934_1) or (S_latissima_F_contig1728_4741_1)

310. N-formyl-L-methionylaminoacyl-tRNA amidohydrolase
   an N-formyl-L-methionylaminoacyl-tRNA + H2O → a L-methionylaminoacyl-tRNA + formate  (cytosol)
   Genes: S_latissima_F_contig1444_3252_1

311. Formyl-L-methionyl peptide amidohydrolase
   a [protein] N-terminal-formyl-L-methionine + H2O → an N-terminal L-methionyl-[protein] + formate  (cytosol)
   Genes: S_latissima_F_contig1444_3252_1

312. 3.5.5.1-RXN
   a nitrile + 2 H2O → a carboxylate + ammonium  (cytosol)
   Genes: (S_latissima_F_contig445_11836_1) or (S_latissima_F_contig1055_483_1)

313. P1,P4-Bis(5'-nucleosyl)-tetraphosphate nucleotidohydrolase
   P1,P4-bis(5'-guanosyl) tetraphosphate + H2O → GTP + GMP + 2 H+  (cytosol)
   Genes: S_latissima_F_contig1962_5748_1

314. DIPP
   H2O + a pyrophosphate-containing inositol phosphate → phosphate + a myo-inositol-polyphosphate  (cytosol)
   Genes: (S_latissima_F_contig403_11186_1) or (S_latissima_F_contig89_16726_1) or (S_latissima_F_contig403_11184_1) or (S_latissima_F_contig403_11184_1 and S_latissima_F_contig403_11186_1) or (S_latissima_F_contig202_6078_1)

315. ATP phosphohydrolase (phospholipid-flipping)
   a phospholipid [extracellular] + ATP [cytosol] + H2O [cytosol] → a phospholipid [cytosol] + ADP [cytosol] + phosphate [cytosol] + H+ [cytosol]
   Genes: (S_latissima_F_contig568_13421_1) or (S_latissima_F_contig729_15155_1) or (S_latissima_F_contig3232_9808_1) or (S_latissima_F_contig628_14086_1) or (S_latissima_F_contig598_13747_1) or (S_latissima_F_contig628_14085_1) or (S_latissima_F_contig87_16586_1) or (S_latissima_F_contig77_15546_1) or (S_latissima_F_contig628_14086_1 and S_latissima_F_contig77_15546_1 and S_latissima_F_contig797_15855_1) or (S_latissima_F_contig684_14669_1) or (S_latissima_F_contig846_16333_1) or (S_latissima_F_contig169_4516_1 and S_latissima_F_contig169_4515_1) or (S_latissima_F_contig797_15855_1) or (S_latissima_F_contig169_4515_1) or (S_latissima_F_contig169_4516_1) or (S_latissima_F_contig235_7345_1) or (S_latissima_F_contig628_14086_1 and S_latissima_F_contig77_15546_1)

316. Potassium ABC transporter
   H2O [cytosol] + K+ [extracellular] + ATP [cytosol] + H+ [cytosol] → ADP [cytosol] + phosphate [cytosol] + H+ [cytosol] + K+ [cytosol]
   Genes: (S_latissima_F_contig2178_6643_1) or (S_latissima_F_contig1066_552_1)

317. Dipeptide transport via ABC system (ala-asp)
   an oligopeptide [extracellular] + H2O [cytosol] + ATP [cytosol] → an oligopeptide [cytosol] + phosphate [cytosol] + ADP [cytosol] + H+ [cytosol]
   Genes: S_latissima_F_contig821_16069_1

318. 68000-M signalpeptide hydrolase
   H2O + an oligopeptide → 2 a peptide  (cytosol)
   Genes: (S_latissima_F_contig504_12644_1) or (S_latissima_F_contig320_9714_1) or (S_latissima_F_contig1436_3171_1)

319. 68000-M signalpeptide hydrolase
   H2O + an oligopeptide → 2 a peptide  (cytosol)
   Genes: (S_latissima_F_contig597_13743_1) or (S_latissima_F_contig1524_3677_1)

320. ATP phosphohydrolase (polyamine-importing)
   a polyamine [extracellular] + H2O [cytosol] + ATP [cytosol] → a polyamine [cytosol] + phosphate [cytosol] + ADP [cytosol] + H+ [cytosol]
   Genes: predicted_SJ10078_vs_S-latissima_F_contig3296

321. ABC-type manganese transporter
   ATP [cytosol] + H2O [cytosol] + Mn2+ [extracellular] → phosphate [cytosol] + H+ [cytosol] + Mn2+ [cytosol] + ADP [cytosol]
   Genes: (S_latissima_F_contig854_16424_1) or (S_latissima_F_contig412_11341_1)

322. RXN-18154
   4 Mn2+ + 2 dioxygen + 4 H2O → 4 MnIVO2 + 8 H+  (cytosol)
   Genes: S_latissima_F_contig1120_1007_1

323. ABC-type guanine transporter
   ATP [cytosol] + guanine [cytosol] + H2O [cytosol] → ADP [cytosol] + guanine [extracellular] + phosphate [cytosol] + H+ [cytosol]
   Genes: (S_latissima_F_contig527_13009_1 and S_latissima_F_contig933_17090_1) or (S_latissima_F_contig933_17090_1)

324. ATP phosphohydrolase (peptide-exporting)
   an antigen peptide [cytosol] + H2O [cytosol] + ATP [cytosol] → an antigen peptide [extracellular] + phosphate [cytosol] + ADP [cytosol] + H+ [cytosol]
   Genes: (S_latissima_F_contig760_15452_1) or (S_latissima_F_contig760_15453_1) or (S_latissima_F_contig821_16069_1) or (S_latissima_F_contig760_15453_1 and S_latissima_F_contig760_15452_1) or (S_latissima_F_contig491_12434_1)

325. Puromycin efflux  via ABC system
   ATP [cytosol] + a xenobiotic [cytosol] + H2O [cytosol] → ADP [cytosol] + phosphate [cytosol] + a xenobiotic [extracellular]
   Genes: (S_latissima_F_contig970_17470_1) or (S_latissima_F_contig194_5655_1) or (S_latissima_F_contig273_8514_1) or (S_latissima_F_contig97_17453_1)

326. P-type proton-exporting transporter
   H+ [cytosol] + ATP [cytosol] + H2O [cytosol] → 2 H+ [extracellular] + ADP [cytosol] + phosphate [cytosol]
   Genes: (S_latissima_F_contig198_5821_1) or (S_latissima_F_contig379_10774_1) or (S_latissima_F_contig23_7115_1) or (S_latissima_F_contig110_868_1) or (S_latissima_F_contig106_525_1) or (S_latissima_F_contig131_2361_1) or (S_latissima_F_contig1578_3968_1) or (S_latissima_F_contig1620_4223_1) or (S_latissima_F_contig667_14438_1) or (S_latissima_F_contig441_11798_1) or (S_latissima_F_contig2822_8811_1)

327. ATP phosphohydrolase (Na+/K+-exchanging)
   2 K+ [extracellular] + 3 Na+ [cytosol] + H2O [cytosol] + ATP [cytosol] → phosphate [cytosol] + ADP [cytosol] + H+ [cytosol] + 2 K+ [cytosol] + 3 Na+ [extracellular]
   Genes: (S_latissima_F_contig2178_6643_1) or (S_latissima_F_contig1066_552_1)

328. microtubule severing ATPase
   a microtubule + ATP + H2O → an α/β tubulin heterodimer + ADP + phosphate + H+  (cytosol)
   Genes: (S_latissima_F_contig18_5042_1) or (S_latissima_F_contig97_17452_1) or (S_latissima_F_contig90_16825_1) or (S_latissima_F_contig210_6396_1) or (S_latissima_F_contig1538_3765_1) or (S_latissima_F_contig338_10099_1)

329. 4-Nitrophenyl phosphate phosphohydrolase
   4-nitrophenyl phosphate + H2O → 4-nitrophenol + phosphate + H+  (cytosol)
   Genes: S_latissima_F_contig1912_5546_1

330. D-dopachrome carboxy-lyase
   D-dopachrome + H+ → CO2 + 5,6-dihydroxyindole  (cytosol)
   Genes: S_latissima_F_contig228_7021_1

331. 1-Aminocyclopropane-1-carboxylate endolyase (deaminating)
   1-aminocyclopropane-1-carboxylate + H2O → ammonium + 2-oxobutanoate  (cytosol)
   Genes: S_latissima_F_contig2371_7421_1 and S_latissima_F_contig2371_7422_1

332. Protein disulfide isomerase
   a protein with incorrect disulfide bonds → a protein with correct disulfide bonds  (cytosol)
   Genes: (S_latissima_F_contig657_14331_1) or (S_latissima_F_contig383_10845_1) or (S_latissima_F_contig125_1906_1) or (S_latissima_F_contig2893_8975_1) or (S_latissima_F_contig185_5273_1) or (S_latissima_F_contig540_13143_1) or (S_latissima_F_contig2382_7464_1) or (S_latissima_F_contig94_17132_1) or (S_latissima_F_contig8_15876_1) or (S_latissima_F_contig22_6760_1) or (S_latissima_F_contig497_12476_1) or (S_latissima_F_contig193_5621_1) or (S_latissima_F_contig1118_960_1 and S_latissima_F_contig1118_959_1 and S_latissima_F_contig1118_961_1) or (S_latissima_F_contig155_3813_1) or (S_latissima_F_contig68_14625_1) or (S_latissima_F_contig2430_7625_1) or (S_latissima_F_contig381_10826_1) or (S_latissima_F_contig678_14583_1 and S_latissima_F_contig67_14486_1) or (S_latissima_F_contig331_9966_1) or (S_latissima_F_contig438_11727_1) or (S_latissima_F_contig211_6440_1) or (S_latissima_F_contig1441_3234_1)

333. DNA topoisomerase (ATP-hydrolysing)
   a double stranded DNA + ATP → a negatively supercoiled DNA + ADP + phosphate  (cytosol)
   Genes: (S_latissima_F_contig20_5983_1) or (S_latissima_F_contig1070_603_1) or (S_latissima_F_contig937_17104_1) or (S_latissima_F_contig71_14955_1) or (S_latissima_F_contig71_14956_1) or (S_latissima_F_contig43_11609_1) or (S_latissima_F_contig1325_2459_1) or (S_latissima_F_contig1794_5007_1) or (S_latissima_F_contig310_9516_1) or (S_latissima_F_contig595_13729_1) or (S_latissima_F_contig71_14955_1 and S_latissima_F_contig71_14956_1) or (S_latissima_F_contig607_13906_1)

334. DNA topoisomerase type I (single strand cut, ATP-independent)
   a negatively supercoiled DNA → a relaxed DNA  (cytosol)
   Genes: (S_latissima_F_contig1325_2459_1) or (S_latissima_F_contig43_11609_1) or (S_latissima_F_contig607_13906_1) or (S_latissima_F_contig71_14955_1 and S_latissima_F_contig71_14956_1) or (S_latissima_F_contig2519_7908_1 and S_latissima_F_contig2519_7909_1) or (S_latissima_F_contig937_17104_1) or (S_latissima_F_contig595_13729_1) or (S_latissima_F_contig20_5983_1) or (S_latissima_F_contig3364_10045_1) or (S_latissima_F_contig1039_348_1) or (S_latissima_F_contig1070_603_1) or (S_latissima_F_contig1794_5007_1)

335. TTL
   ATP + detyrosinated α-tubulin + L-tyrosine → tyrosinated α-tubulin + ADP + phosphate + H+  (cytosol)
   Genes: (S_latissima_F_contig720_15097_1 and S_latissima_F_contig520_12927_1) or (S_latissima_F_contig7_14777_1) or (S_latissima_F_contig2148_6561_1) or (S_latissima_F_contig274_8549_1) or (S_latissima_F_contig406_11236_1)

336. Asn-tRNAAsn:L-glutamine amido-ligase (ADP-forming)
   L-glutamine + an L-aspartyl-[tRNAAsn] + ATP + H2O → H+ + L-glutamate + an L-asparaginyl-[tRNAAsn] + phosphate + ADP  (cytosol)
   Genes: (S_latissima_F_contig893_16750_1) or (S_latissima_F_contig605_13878_1 and S_latissima_F_contig522_12958_1) or (S_latissima_F_contig522_12958_1) or (S_latissima_F_contig893_16750_1 and S_latissima_F_contig859_16466_1) or (S_latissima_F_contig605_13878_1) or (S_latissima_F_contig859_16466_1) or (S_latissima_F_contig688_14682_1) or (S_latissima_F_contig1631_4275_1) or (S_latissima_F_contig688_14684_1) or (S_latissima_F_contig606_13886_1)

337. L-asparaginyl-tRNAasn hydrolase
   an L-asparaginyl-[tRNAAsn] + H2O → L-asparagine + tRNAAsn + H+  (cytosol)
   Genes: (S_latissima_F_contig701_14867_1) or (S_latissima_F_contig498_12500_1) or (S_latissima_F_contig189_5416_1) or (S_latissima_F_contig554_13273_1 and S_latissima_F_contig554_13272_1) or (S_latissima_F_contig1068_568_1) or (S_latissima_F_contig1253_1925_1)

338. 6.3.5.7-RXN
   L-glutamine + an L-glutamyl-[tRNAGln] + ATP + H2O → ADP + L-glutamate + an L-glutaminyl-[tRNAGln] + phosphate + H+  (cytosol)
   Genes: (S_latissima_F_contig522_12958_1) or (S_latissima_F_contig893_16750_1 and S_latissima_F_contig859_16466_1) or (S_latissima_F_contig605_13878_1 and S_latissima_F_contig522_12958_1) or (S_latissima_F_contig606_13886_1) or (S_latissima_F_contig893_16750_1) or (S_latissima_F_contig605_13878_1) or (S_latissima_F_contig859_16466_1) or (S_latissima_F_contig688_14682_1) or (S_latissima_F_contig688_14684_1) or (S_latissima_F_contig1631_4275_1)

339. Spermidine-ABC transport
   ATP [cytosol] + spermidine [extracellular] + H2O [cytosol] → ADP [cytosol] + phosphate [cytosol] + spermidine [cytosol] + H+ [cytosol]
   Genes: predicted_SJ10078_vs_S-latissima_F_contig3296

340. [eIF5A-precursor]-lysine:spermidine 4-aminobutyltransferase (propane-1,3-diamine-forming)
   spermidine + an [eIF5A-precursor]-lysine → an [eIF5A-precursor]-deoxyhypusine + propane-1,3-diamine + H+  (cytosol)
   Genes: S_latissima_F_contig252_7922_1

341. ACL5
   S-adenosyl 3-(methylsulfanyl)propylamine + spermidine → S-methyl-5'-thioadenosine + thermospermine + H+  (cytosol)
   Genes: S_latissima_F_contig1816_5120_1

342. N-acylpeptide hydrolase
   an N-acylated peptide + H2O → an N-acylated amino acid + a peptide  (cytosol)
   Genes: S_latissima_F_contig49_12392_1

343. acylglycerone-phosphate reductase
   1-palmitoylglycerone 3-phosphate + NADPH + H+ → 1-palmitoyl-sn-glycerol 3-phosphate + NADP+  (cytosol)
   Genes: S_latissima_F_contig1219_1686_1

344. 3-acylpyruvate acylhydrolase
   a 3-acylpyruvate + H2O → a carboxylate + pyruvate + H+  (cytosol)
   Genes: S_latissima_F_contig665_14408_1

345. adenylate cyclase
   ATP → cyclic-AMP + diphosphate  (cytosol)
   Genes: (S_latissima_F_contig710_14964_1) or (S_latissima_F_contig236_7380_1) or (S_latissima_F_contig236_7379_1) or (S_latissima_F_contig598_13747_1) or (S_latissima_F_contig928_17048_1) or (S_latissima_F_contig236_7382_1) or (S_latissima_F_contig324_9815_1) or (S_latissima_F_contig236_7381_1) or (S_latissima_F_contig60_13804_1) or (S_latissima_F_contig846_16333_1) or (S_latissima_F_contig2064_6233_1 and S_latissima_F_contig3388_10118_1 and S_latissima_F_contig2064_6232_1 and S_latissima_F_contig1886_5405_1) or (S_latissima_F_contig2584_8084_1) or (S_latissima_F_contig2064_6232_1) or (S_latissima_F_contig236_7386_1 and S_latissima_F_contig236_7385_1 and S_latissima_F_contig236_7379_1 and S_latissima_F_contig236_7384_1 and S_latissima_F_contig236_7383_1) or (S_latissima_F_contig2064_6233_1 and S_latissima_F_contig3388_10118_1 and S_latissima_F_contig1886_5405_1) or (S_latissima_F_contig3232_9808_1) or (S_latissima_F_contig2584_8084_1 and S_latissima_F_contig2584_8086_1 and S_latissima_F_contig2584_8085_1)

346. Adenosine 3',5'-phosphate 5'-nucleotidohydrolase
   cyclic-AMP + H2O → H+ + AMP  (cytosol)
   Genes: (S_latissima_F_contig236_7386_1) or (S_latissima_F_contig380_10817_1) or (S_latissima_F_contig668_14457_1) or (S_latissima_F_contig1193_1513_1) or (S_latissima_F_contig11_813_1) or (S_latissima_F_contig1734_4772_1)